TGFA: predicted functional interactions
Reactome functional interaction network. Organism: Homo sapiens.

TGFA has a predicted functional interaction (classifier score) with MAGI3 (0.91).